Organism: Durio zibethinus
Source: MapMan bin assignment (PLAZA 5.0)

Heavy chain (3):
Duzib106G1565 Duzib114G0136 Duzib128G1879

Light chain (9):
Duzib052G0660, Duzib093G1925, Duzib106G0183, Duzib106G1760, Duzib128G1186, Duzib128G1291, Duzib160G0836, Duzib192G0584, Duzib235G0960

MapMan bin: Vesicle trafficking > post-Golgi trafficking > clathrin coated vesicle (CCV) machinery > clathrin triskelion structure
Identifier: 22.3.1.1
Parent bin: Vesicle trafficking > post-Golgi trafficking > clathrin coated vesicle (CCV) machinery
Child terms with annotated genes: Vesicle trafficking > post-Golgi trafficking > clathrin coated vesicle (CCV) machinery > clathrin triskelion structure > heavy chain (3); Vesicle trafficking > post-Golgi trafficking > clathrin coated vesicle (CCV) machinery > clathrin triskelion structure > light chain (9)
